Organism: Lactuca sativa
Source: MapMan bin assignment (PLAZA 5.0)

Genes assigned to this bin (2):
- Lsat_1_v5_gn_3_25981
- Lsat_1_v5_gn_6_7561

MapMan bin: RNA biosynthesis > transcriptional regulation > transcription factor (ELF3)
Identifier: 15.5.27
Parent bin: RNA biosynthesis > transcriptional regulation
